Pyruvate metabolism - Salegentibacter mishustinae
KEGG pathway smis00620
Organism: Salegentibacter mishustinae (Prokaryotes > Bacteria > Bacteroidota > Salegentibacter)
Genes are placed on KEGG's reference pathway by orthology. The organism may not use every step.
Class: Metabolism > Carbohydrate metabolism

## Pyruvate oxidation, pyruvate => acetyl-CoA (module M00307, complete in this genome)
1) Pyruvate + Thiamin diphosphate => 2-(alpha-Hydroxyethyl)thiamine diphosphate. Pyruvate + Thiamin diphosphate <=> 2-(alpha-Hydroxyethyl)thiamine diphosphate + CO2 (R00014, EC 1.2.4.1). Catalysed by pyruvate dehydrogenase E1 component subunit alpha: pdhA (LDL76_02790); pyruvate dehydrogenase E1 component subunit beta: LDL76_08180; pyruvate dehydrogenase E1 component: aceE (LDL76_04510).
2) 2-(alpha-Hydroxyethyl)thiamine diphosphate + Enzyme N6-(lipoyl)lysine <=> [Dihydrolipoyllysine-residue acetyltransferase] S-acetyldihydrolipoyllysine + Thiamin diphosphate (R03270, EC 1.2.4.1). Catalysed by pyruvate dehydrogenase E1 component subunit alpha: pdhA; pyruvate dehydrogenase E1 component subunit beta: LDL76_08180; pyruvate dehydrogenase E1 component: aceE.
3) [Dihydrolipoyllysine-residue acetyltransferase] S-acetyldihydrolipoyllysine <=> Acetyl-CoA + Enzyme N6-(dihydrolipoyl)lysine. Acetyl-CoA + Enzyme N6-(dihydrolipoyl)lysine <=> CoA + [Dihydrolipoyllysine-residue acetyltransferase] S-acetyldihydrolipoyllysine (R02569, EC 2.3.1.12). Catalysed by pyruvate dehydrogenase E2 component (dihydrolipoyllysine-residue acetyltransferase): LDL76_02785, LDL76_04505.
Alternative to steps 1-3: Pyruvate => Acetyl-CoA. Pyruvate + CoA + NAD+ <=> Acetyl-CoA + CO2 + NADH + H+ (R00209, EC 1.2.1.104). Catalysed by pyruvate dehydrogenase E1 component subunit alpha: pdhA; pyruvate dehydrogenase E1 component subunit beta: LDL76_08180; pyruvate dehydrogenase E1 component: aceE; dihydrolipoyl dehydrogenase: lpdA (LDL76_04500), lpdA (LDL76_07675), lpdA (LDL76_11535), lpdA (LDL76_11870); pyruvate dehydrogenase E2 component (dihydrolipoyllysine-residue acetyltransferase): LDL76_02785, LDL76_04505.
4) Enzyme N6-(dihydrolipoyl)lysine <=> Enzyme N6-(lipoyl)lysine. Enzyme N6-(dihydrolipoyl)lysine + NAD+ <=> Enzyme N6-(lipoyl)lysine + NADH + H+ (R07618, EC 1.8.1.4). Catalysed by dihydrolipoyl dehydrogenase: lpdA.

## Phosphate acetyltransferase-acetate kinase pathway, acetyl-CoA => acetate (module M00579, complete in this genome)
1) Acetyl-CoA <=> Acetyl phosphate. Acetyl-CoA + Orthophosphate <=> CoA + Acetyl phosphate (R00230, EC 2.3.1.8). Catalysed by phosphate acetyltransferase: pta (LDL76_12315).
2) Acetyl phosphate <=> Acetate. ATP + Acetate <=> ADP + Acetyl phosphate (R00315, EC 2.7.2.1). Catalysed by acetate kinase: LDL76_12320.

## CAM (Crassulacean acid metabolism), dark (module M00168, complete in this genome)
1) Phosphoenolpyruvate + CO2 => Oxaloacetate. Orthophosphate + Oxaloacetate <=> H2O + Phosphoenolpyruvate + CO2 (R00345, EC 4.1.1.31). Catalysed by phosphoenolpyruvate carboxylase: LDL76_13865.
2) Oxaloacetate <=> (S)-Malate. (S)-Malate + NAD+ <=> Oxaloacetate + NADH + H+ (R00342, EC 1.1.1.37). Catalysed by malate dehydrogenase: mdh (LDL76_02140).

## Further reactions
(S)-Malate <=> Pyruvate + CO2. (S)-Malate + NADP+ <=> Pyruvate + CO2 + NADPH + H+ (R00216, EC 1.1.1.40). Catalysed by malate dehydrogenase (oxaloacetate-decarboxylating)(NADP+): LDL76_03590.
Pyruvate <=> Phosphoenolpyruvate. ATP + Pyruvate + H2O <=> AMP + Phosphoenolpyruvate + Orthophosphate (R00199, EC 2.7.9.2). Catalysed by pyruvate, water dikinase: ppsA (LDL76_02010).
Phosphoenolpyruvate => Pyruvate. ATP + Pyruvate <=> ADP + Phosphoenolpyruvate (R00200, EC 2.7.1.40). Catalysed by pyruvate kinase: pyk (LDL76_04805).
Acetate <=> Acetyl adenylate. ATP + Acetate <=> Diphosphate + Acetyl adenylate (R00316, EC 6.2.1.1). Catalysed by acetyl-CoA synthetase: acs (LDL76_12260).
Acetyl adenylate <=> Acetyl-CoA. Acetyl adenylate + CoA <=> AMP + Acetyl-CoA (R00236, EC 6.2.1.1). Catalysed by acetyl-CoA synthetase: acs.
Acetyl-CoA => Acetoacetyl-CoA. 2 Acetyl-CoA <=> CoA + Acetoacetyl-CoA (R00238, EC 2.3.1.9). Catalysed by acetyl-CoA C-acetyltransferase: LDL76_14325.
Pyruvate => Oxaloacetate. ATP + Pyruvate + HCO3- <=> ADP + Orthophosphate + Oxaloacetate (R00344, EC 6.4.1.1). Catalysed by pyruvate carboxylase: LDL76_10635.
Acetyl-CoA => Malonyl-CoA. ATP + Acetyl-CoA + HCO3- <=> ADP + Orthophosphate + Malonyl-CoA (R00742, EC 6.4.1.2). Catalysed by acetyl-CoA carboxylase, biotin carboxylase subunit: accC (LDL76_05475), accC (LDL76_15245); acetyl-CoA carboxylase carboxyl transferase subunit alpha: LDL76_00145; acetyl-CoA carboxylase carboxyl transferase subunit beta: accD (LDL76_09065); acetyl-CoA carboxylase biotin carboxyl carrier protein: accB (LDL76_05470).
Acetyl-CoA => alpha-Isopropylmalate. alpha-Isopropylmalate + CoA <=> Acetyl-CoA + 3-Methyl-2-oxobutanoic acid + H2O (R01213, EC 2.3.3.13). Catalysed by 2-isopropylmalate synthase: LDL76_16395.
(R)-Lactate <=> Pyruvate. (R)-Lactate + NAD+ <=> Pyruvate + NADH + H+ (R00704, EC 1.1.1.28). Catalysed by D-lactate dehydrogenase: LDL76_12355.
Oxaloacetate <=> Phosphoenolpyruvate. ATP + Oxaloacetate <=> ADP + Phosphoenolpyruvate + CO2 (R00341, EC 4.1.1.49). Catalysed by phosphoenolpyruvate carboxykinase (ATP): pckA (LDL76_06705).
Phosphoenolpyruvate => Pyruvate. Nucleoside triphosphate + Pyruvate <=> NDP + Phosphoenolpyruvate (R02320, EC 2.7.1.40). Catalysed by pyruvate kinase: pyk.
(S)-Malate <=> Fumarate. (S)-Malate <=> Fumarate + H2O (R01082, EC 4.2.1.2). Catalysed by fumarate hydratase, class II: fumC (LDL76_15145).
(S)-Malate <=> Oxaloacetate. (S)-Malate + FAD <=> Oxaloacetate + FADH2 (R01257, EC 1.1.5.4). Catalysed by malate dehydrogenase (quinone): mqo (LDL76_01440).
Ethanol <=> Acetaldehyde. Ethanol + NADP+ <=> Acetaldehyde + NADPH + H+ (R00746, EC 1.1.1.2). Catalysed by alcohol dehydrogenase (NADP+): LDL76_11840; alcohol dehydrogenase (NADP+): LDL76_17160.
Acetaldehyde <=> Acetate. Acetaldehyde + NAD+ + H2O <=> Acetate + NADH + H+ (R00710, EC 1.2.1.3). Catalysed by aldehyde dehydrogenase (NAD+): LDL76_00215.
Acetaldehyde <=> Acetate. Acetaldehyde + NADP+ + H2O <=> Acetate + NADPH + H+ (R00711, EC 1.2.1.-). Catalysed by aldehyde dehydrogenase: LDL76_08240.
(R)-Lactaldehyde <=> Methylglyoxal. (R)-Lactaldehyde + NAD+ <=> Methylglyoxal + NADH + H+ (R02527, EC 1.1.1.79). Catalysed by glyoxylate/hydroxypyruvate reductase: LDL76_08280.

## Modules complete in this genome
Phosphate acetyltransferase-acetate kinase pathway, acetyl-CoA => acetate (M00579)
CAM (Crassulacean acid metabolism), dark (M00168)
Pyruvate oxidation, pyruvate => acetyl-CoA (M00307)
